# Protein modification > phosphorylation > CAMK protein kinase superfamily > SNF1-related SnRK1 kinase complex

Organism: Aquilegia oxysepala
Source: MapMan bin assignment (PLAZA 5.0)

Protein modification > phosphorylation > CAMK protein kinase superfamily > SNF1-related SnRK1 kinase complex > catalytic subunit alpha (3):
Aqoxy3G03498, Aqoxy6G00259, Aqoxy5G03873

Protein modification > phosphorylation > CAMK protein kinase superfamily > SNF1-related SnRK1 kinase complex > regulatory subunit beta (4):
Aqoxy1G00020, Aqoxy1G01169, Aqoxy4G02340, Aqoxy579s001

Protein modification > phosphorylation > CAMK protein kinase superfamily > SNF1-related SnRK1 kinase complex > regulatory subunit gamma (4):
Aqoxy3G03306, Aqoxy5G01585, Aqoxy5G03395, Aqoxy7G00969

Protein modification > phosphorylation > CAMK protein kinase superfamily > SNF1-related SnRK1 kinase complex > regulatory subunit betagamma (3):
Aqoxy2G03051, Aqoxy5G03018, Aqoxy5G00657

Identifier: 18.4.5.1
Parent bin: Protein modification > phosphorylation > CAMK protein kinase superfamily
Child terms with annotated genes: Protein modification > phosphorylation > CAMK protein kinase superfamily > SNF1-related SnRK1 kinase complex > catalytic subunit alpha (3); Protein modification > phosphorylation > CAMK protein kinase superfamily > SNF1-related SnRK1 kinase complex > regulatory subunit beta (4); Protein modification > phosphorylation > CAMK protein kinase superfamily > SNF1-related SnRK1 kinase complex > regulatory subunit gamma (4); Protein modification > phosphorylation > CAMK protein kinase superfamily > SNF1-related SnRK1 kinase complex > regulatory subunit betagamma (3)
